DUMP biosynthesis in Flavobacterium crocinum

Class: Pyrimidine metabolism. Proteins placed by automatic annotation (unreviewed entries).

Sub-pathway: dUMP from dCTP (dUTP route)
Step 2 of 2: dUTP diphosphatase (EC 3.6.1.23). Genes: dut (HYN56_05420, A0A2S1YI10)
  dUTP + H2O = dUMP + diphosphate + H(+) [RHEA:10248]
